Organism: Citrus clementina
Source: MapMan bin assignment (PLAZA 5.0)

Component (1):
LOC18041203

Component (1):
LOC18038618

MapMan bin: Cytoskeleton organisation > plastid movement > WEB1-PMI2 actin filament reorganisation complex
Identifier: 20.5.7
Parent bin: Cytoskeleton organisation > plastid movement
Child terms with annotated genes: Cytoskeleton organisation > plastid movement > WEB1-PMI2 actin filament reorganisation complex > component WEB1 (1); Cytoskeleton organisation > plastid movement > WEB1-PMI2 actin filament reorganisation complex > component PMI2 (1)
